Organism: Carica papaya
Source: MapMan bin assignment (PLAZA 5.0)

Genes assigned to this bin (9):
Cpa.g.c37539, Cpa.g.c41748, Cpa.g.c42832, Cpa.g.c45399, Cpa.g.sc184.6, Cpa.g.sc36.6, Cpa.g.sc3815.3, Cpa.g.sc5.160, Cpa.g.sc5.172

MapMan bin: Multi-process regulation > phosphatidylinositol and inositol phosphate system > biosynthesis > phosphatidylinositol kinase activities > phosphatidylinositol 4-phosphate 5-kinase (PIP5K)
Identifier: 27.5.1.4.3
Parent bin: Multi-process regulation > phosphatidylinositol and inositol phosphate system > biosynthesis > phosphatidylinositol kinase activities
